Clusters of the STRING functional association network
Organism: Oryza meridionalis

Mixed, incl. Ubiquitin associated domain, and Josephin: A0A0E0BY01, A0A0E0CAD6, A0A0E0CGM4, A0A0E0CHC9, A0A0E0CML8, A0A0E0D2D6, A0A0E0DE98, A0A0E0ELR1, A0A0E0EYB5, A0A0E0F0I1, A0A0E0F0I5, A0A0E0FB81
Mixed, incl. Josephin, and Ubiquitin-ubiquitin ligase activity: A0A0E0CAD6, A0A0E0CGM4, A0A0E0D2D6, A0A0E0EYB5, A0A0E0F0I5
Mixed, incl. Inactivation of APC/C via direct inhibition of the APC/C complex, and Anaphase-promoting complex binding: A0A0E0BZK3, A0A0E0BZK6, A0A0E0C0L5, A0A0E0C928, A0A0E0CDJ9, A0A0E0CEN7, A0A0E0CH61, A0A0E0CL62, A0A0E0CN45, A0A0E0CUF0, A0A0E0CXM6, A0A0E0D130, A0A0E0D136, A0A0E0D137, A0A0E0D138, A0A0E0D139, A0A0E0DEZ2, A0A0E0DFD0, A0A0E0DFE5, A0A0E0DH72, A0A0E0DHW5, A0A0E0DNK0, A0A0E0DQC6, A0A0E0DT68, A0A0E0DUG2, A0A0E0DUU9, A0A0E0E130, A0A0E0E4R9, A0A0E0E5C1, A0A0E0E6K7, A0A0E0EDT9, A0A0E0EIL8, A0A0E0EYN0, A0A0E0F4D4, A0A0E0FAW8, A0A0E0FC08, A0A0E0FEJ6
Inactivation of APC/C via direct inhibition of the APC/C complex, and Anaphase-promoting complex binding: A0A0E0BZK3, A0A0E0BZK6, A0A0E0C0L5, A0A0E0C928, A0A0E0CDJ9, A0A0E0CEN7, A0A0E0CH61, A0A0E0CL62, A0A0E0CUF0, A0A0E0CXM6, A0A0E0D130, A0A0E0D136, A0A0E0D137, A0A0E0D138, A0A0E0D139, A0A0E0DEZ2, A0A0E0DFD0, A0A0E0DFE5, A0A0E0DH72, A0A0E0DHW5, A0A0E0DQC6, A0A0E0DUU9, A0A0E0E130, A0A0E0E4R9, A0A0E0E5C1, A0A0E0E6K7, A0A0E0EDT9, A0A0E0EIL8, A0A0E0EYN0, A0A0E0FAW8, A0A0E0FC08, A0A0E0FEJ6
Inactivation of APC/C via direct inhibition of the APC/C complex, and Anaphase-promoting complex binding: A0A0E0C0L5, A0A0E0C928, A0A0E0CDJ9, A0A0E0CH61, A0A0E0CUF0, A0A0E0CXM6, A0A0E0D130, A0A0E0D136, A0A0E0D137, A0A0E0D138, A0A0E0D139, A0A0E0DEZ2, A0A0E0DFD0, A0A0E0DFE5, A0A0E0DHW5, A0A0E0DQC6, A0A0E0DUU9, A0A0E0E130, A0A0E0E4R9, A0A0E0E5C1, A0A0E0E6K7, A0A0E0EDT9, A0A0E0EIL8, A0A0E0EYN0, A0A0E0FAW8, A0A0E0FC08, A0A0E0FEJ6
Inactivation of APC/C via direct inhibition of the APC/C complex, and Anaphase-promoting complex binding: A0A0E0C0L5, A0A0E0C928, A0A0E0CDJ9, A0A0E0CH61, A0A0E0CUF0, A0A0E0CXM6, A0A0E0D139, A0A0E0DEZ2, A0A0E0DFD0, A0A0E0DFE5, A0A0E0DHW5, A0A0E0DQC6, A0A0E0DUU9, A0A0E0E130, A0A0E0E4R9, A0A0E0E5C1, A0A0E0EDT9, A0A0E0EIL8, A0A0E0EYN0, A0A0E0FAW8, A0A0E0FC08, A0A0E0FEJ6
Anaphase-promoting complex-dependent catabolic process, and Spindle checkpoint signaling: A0A0E0C0L5, A0A0E0C928, A0A0E0CDJ9, A0A0E0CH61, A0A0E0CUF0, A0A0E0CXM6, A0A0E0DFD0, A0A0E0DFE5, A0A0E0DHW5, A0A0E0DQC6, A0A0E0DUU9, A0A0E0E130, A0A0E0E4R9, A0A0E0E5C1, A0A0E0EDT9, A0A0E0EYN0, A0A0E0FEJ6
Anaphase-promoting complex-dependent catabolic process: A0A0E0C0L5, A0A0E0C928, A0A0E0CDJ9, A0A0E0CUF0, A0A0E0CXM6, A0A0E0DFD0, A0A0E0DQC6, A0A0E0DUU9, A0A0E0E4R9, A0A0E0FEJ6
Protein K11-linked ubiquitination: A0A0E0CXM6, A0A0E0DFD0, A0A0E0DQC6, A0A0E0DUU9, A0A0E0FEJ6
Spindle checkpoint signaling, and ENTH domain: A0A0E0CH61, A0A0E0DFE5, A0A0E0DHW5, A0A0E0EDT9, A0A0E0EYN0
Cell cycle phase transition, and Arsenate reductase activity: A0A0E0BZX1, A0A0E0C0V5, A0A0E0CAS4, A0A0E0CE45, A0A0E0CF51, A0A0E0CN16, A0A0E0CTS6, A0A0E0CU92, A0A0E0CV77, A0A0E0CX02, A0A0E0CXD7, A0A0E0D0Y9, A0A0E0DT33, A0A0E0EBM6, A0A0E0EF45, A0A0E0EWJ1, A0A0E0F0L5, A0A0E0FBZ6, A0A0E0FBZ8, A0A0E0FCC4
Mixed, incl. Arsenate reductase activity, and Cyclin: A0A0E0C0V5, A0A0E0CAS4, A0A0E0CE45, A0A0E0CF51, A0A0E0CN16, A0A0E0CTS6, A0A0E0CV77, A0A0E0CXD7, A0A0E0EBM6, A0A0E0EWJ1, A0A0E0F0L5, A0A0E0FCC4
Mixed, incl. Arsenate reductase activity, and Serine/threonine-protein kinase Atg1-like: A0A0E0C0V5, A0A0E0CAS4, A0A0E0CF51, A0A0E0CTS6, A0A0E0EWJ1, A0A0E0F0L5
Cell division, and Cyclin: A0A0E0CE45, A0A0E0CN16, A0A0E0CV77, A0A0E0CXD7, A0A0E0FCC4
Ubiquitin conjugating enzyme activity, and ThiF/MoeB/HesA family: A0A0E0BWD2, A0A0E0BX36, A0A0E0BY26, A0A0E0BYD2, A0A0E0BZJ6, A0A0E0BZK9, A0A0E0C0K7, A0A0E0C164, A0A0E0C5W9, A0A0E0C9I4, A0A0E0C9I5, A0A0E0CA32, A0A0E0CCF0, A0A0E0CDQ4, A0A0E0CE10, A0A0E0CIR0, A0A0E0CKX4, A0A0E0CL99, A0A0E0CNK0, A0A0E0CNV1, A0A0E0CQT1, A0A0E0CQT2, A0A0E0CQT3, A0A0E0CQT4, A0A0E0CR44, A0A0E0CR45, A0A0E0CR46, A0A0E0CSJ4, A0A0E0CZJ4, A0A0E0D4J5, A0A0E0D4L2, A0A0E0D825, A0A0E0DGT0, A0A0E0DKN6, A0A0E0DLB5, A0A0E0DM65, A0A0E0DMV8, A0A0E0DQ75, A0A0E0DSH5, A0A0E0DSM3, A0A0E0DUP4, A0A0E0DUP5, A0A0E0DY97, A0A0E0E7V5, A0A0E0E828, A0A0E0EBC1, A0A0E0EGH2, A0A0E0EGK8, A0A0E0EQF6, A0A0E0EQH2, A0A0E0ESV0, A0A0E0ETE1, A0A0E0ETE5, A0A0E0ETR2, A0A0E0EVW3, A0A0E0EYF6, A0A0E0EYV0, A0A0E0F1K4
Ubiquitin conjugating enzyme activity, and ThiF/MoeB/HesA family: A0A0E0BWD2, A0A0E0BX36, A0A0E0BY26, A0A0E0BYD2, A0A0E0BZJ6, A0A0E0BZK9, A0A0E0C0K7, A0A0E0C164, A0A0E0C9I4, A0A0E0C9I5, A0A0E0CA32, A0A0E0CCF0, A0A0E0CDQ4, A0A0E0CE10, A0A0E0CIR0, A0A0E0CKX4, A0A0E0CNK0, A0A0E0CNV1, A0A0E0CQT1, A0A0E0CQT2, A0A0E0CQT4, A0A0E0CR44, A0A0E0CR45, A0A0E0CR46, A0A0E0CSJ4, A0A0E0CZJ4, A0A0E0D4J5, A0A0E0D4L2, A0A0E0D825, A0A0E0DGT0, A0A0E0DLB5, A0A0E0DM65, A0A0E0DMV8, A0A0E0DQ75, A0A0E0DSH5, A0A0E0DSM3, A0A0E0DUP4, A0A0E0DUP5, A0A0E0DY97, A0A0E0E7V5, A0A0E0E828, A0A0E0EBC1, A0A0E0EGH2, A0A0E0EGK8, A0A0E0EQF6, A0A0E0EQH2, A0A0E0ESV0, A0A0E0ETE1, A0A0E0ETE5, A0A0E0ETR2, A0A0E0EYF6, A0A0E0EYV0, A0A0E0F1K4
Ubiquitin conjugating enzyme activity, and ThiF/MoeB/HesA family: A0A0E0BWD2, A0A0E0BX36, A0A0E0BY26, A0A0E0BYD2, A0A0E0BZJ6, A0A0E0BZK9, A0A0E0C0K7, A0A0E0C164, A0A0E0C9I4, A0A0E0C9I5, A0A0E0CA32, A0A0E0CCF0, A0A0E0CDQ4, A0A0E0CE10, A0A0E0CIR0, A0A0E0CKX4, A0A0E0CNK0, A0A0E0CNV1, A0A0E0CQT1, A0A0E0CQT2, A0A0E0CQT4, A0A0E0CSJ4, A0A0E0CZJ4, A0A0E0D4J5, A0A0E0D4L2, A0A0E0D825, A0A0E0DGT0, A0A0E0DLB5, A0A0E0DM65, A0A0E0DMV8, A0A0E0DQ75, A0A0E0DSH5, A0A0E0DSM3, A0A0E0DUP5, A0A0E0DY97, A0A0E0E7V5, A0A0E0E828, A0A0E0EBC1, A0A0E0EGH2, A0A0E0EGK8, A0A0E0EQF6, A0A0E0ESV0, A0A0E0ETE1, A0A0E0ETE5, A0A0E0ETR2, A0A0E0EYF6, A0A0E0EYV0, A0A0E0F1K4
Ubiquitin conjugating enzyme activity, and ThiF/MoeB/HesA family: A0A0E0BWD2, A0A0E0BX36, A0A0E0BY26, A0A0E0BYD2, A0A0E0BZK9, A0A0E0C0K7, A0A0E0C164, A0A0E0C9I4, A0A0E0C9I5, A0A0E0CA32, A0A0E0CCF0, A0A0E0CDQ4, A0A0E0CIR0, A0A0E0CKX4, A0A0E0CNK0, A0A0E0CNV1, A0A0E0CQT1, A0A0E0CQT2, A0A0E0CSJ4, A0A0E0CZJ4, A0A0E0D4J5, A0A0E0D4L2, A0A0E0D825, A0A0E0DLB5, A0A0E0DM65, A0A0E0DQ75, A0A0E0DSH5, A0A0E0DSM3, A0A0E0DUP5, A0A0E0DY97, A0A0E0E828, A0A0E0EBC1, A0A0E0EGH2, A0A0E0EQF6, A0A0E0ESV0, A0A0E0ETE1, A0A0E0ETE5, A0A0E0ETR2, A0A0E0EYF6, A0A0E0EYV0, A0A0E0F1K4
Ubiquitin conjugating enzyme activity, and ThiF/MoeB/HesA family: A0A0E0BX36, A0A0E0BY26, A0A0E0C0K7, A0A0E0C164, A0A0E0C9I4, A0A0E0CA32, A0A0E0CCF0, A0A0E0CDQ4, A0A0E0CIR0, A0A0E0CKX4, A0A0E0CNK0, A0A0E0CNV1, A0A0E0CQT1, A0A0E0CQT2, A0A0E0CSJ4, A0A0E0CZJ4, A0A0E0D4J5, A0A0E0D4L2, A0A0E0D825, A0A0E0DLB5, A0A0E0DM65, A0A0E0DQ75, A0A0E0DSH5, A0A0E0DSM3, A0A0E0DUP5, A0A0E0DY97, A0A0E0E828, A0A0E0EBC1, A0A0E0EGH2, A0A0E0EQF6, A0A0E0ESV0, A0A0E0ETE1, A0A0E0ETR2, A0A0E0EYF6, A0A0E0EYV0, A0A0E0F1K4
Ubiquitin conjugating enzyme activity, and ThiF/MoeB/HesA family: A0A0E0BX36, A0A0E0C0K7, A0A0E0C164, A0A0E0C9I4, A0A0E0CA32, A0A0E0CCF0, A0A0E0CDQ4, A0A0E0CIR0, A0A0E0CKX4, A0A0E0CNK0, A0A0E0CNV1, A0A0E0CQT1, A0A0E0CQT2, A0A0E0CSJ4, A0A0E0CZJ4, A0A0E0D4L2, A0A0E0D825, A0A0E0DLB5, A0A0E0DQ75, A0A0E0DSH5, A0A0E0DSM3, A0A0E0DY97, A0A0E0EBC1, A0A0E0EGH2, A0A0E0EQF6, A0A0E0ESV0, A0A0E0ETE1, A0A0E0ETR2, A0A0E0EYF6, A0A0E0EYV0, A0A0E0F1K4
Mixed, incl. Synthesis of active ubiquitin: roles of E1 and E2 enzymes, and ThiF/MoeB/HesA family: A0A0E0BX36, A0A0E0C0K7, A0A0E0C164, A0A0E0CA32, A0A0E0CCF0, A0A0E0CDQ4, A0A0E0CKX4, A0A0E0CNK0, A0A0E0CNV1, A0A0E0CSJ4, A0A0E0CZJ4, A0A0E0D4L2, A0A0E0D825, A0A0E0DLB5, A0A0E0DQ75, A0A0E0DSH5, A0A0E0DSM3, A0A0E0DY97, A0A0E0EBC1, A0A0E0EGH2, A0A0E0ESV0, A0A0E0ETE1, A0A0E0ETR2, A0A0E0EYF6, A0A0E0EYV0, A0A0E0F1K4
Mixed, incl. Ubiquitin domain, and E3 ubiquitin-protein ligase HECTD1/TRIP12-like: A0A0E0BX36, A0A0E0C0K7, A0A0E0C164, A0A0E0CCF0, A0A0E0CDQ4, A0A0E0CKX4, A0A0E0CNK0, A0A0E0CSJ4, A0A0E0DLB5, A0A0E0DQ75, A0A0E0DSM3, A0A0E0EBC1, A0A0E0ESV0, A0A0E0ETE1, A0A0E0ETR2, A0A0E0EYV0
Mixed, incl. Ubiquitin conserved site, and Ubiquitin-activating enzyme E1: A0A0E0C164, A0A0E0CCF0, A0A0E0CSJ4, A0A0E0ESV0, A0A0E0ETE1, A0A0E0ETR2
E3 ubiquitin-protein ligase HECTD1/TRIP12-like, and Protein ufmylation: A0A0E0BX36, A0A0E0CDQ4, A0A0E0CKX4, A0A0E0DLB5, A0A0E0DSM3
Ubiquitin-activating enzyme E1, C-terminal, and Synthesis of active ubiquitin: roles of E1 and E2 enzymes: A0A0E0CA32, A0A0E0CZJ4, A0A0E0DSH5, A0A0E0DY97, A0A0E0EGH2, A0A0E0F1K4
Mixed, incl. Peptide receptor activity, and Longitudinal axis specification: A0A0E0CGI1, A0A0E0CQZ3, A0A0E0CWA0, A0A0E0D6Z5, A0A0E0D7H2, A0A0E0DFW0, A0A0E0DGU2, A0A0E0DT19, A0A0E0DT42, A0A0E0E5N9, A0A0E0E773, A0A0E0EEP8, A0A0E0F3X4, A0A0E0F465
Mixed, incl. pH reduction, and Peptide hormone binding: A0A0E0CGI1, A0A0E0CQZ3, A0A0E0DT19, A0A0E0DT42, A0A0E0E5N9, A0A0E0E773, A0A0E0EEP8, A0A0E0F3X4
C5HC2 zinc finger, and Histone phosphorylation: A0A0E0CQ54, A0A0E0D7B5, A0A0E0DK41, A0A0E0DLS3, A0A0E0DN45
Mixed, incl. Protein sumoylation, and SUMO-specific endopeptidase activity: A0A0E0BZL2, A0A0E0C4H8, A0A0E0C789, A0A0E0CAF0, A0A0E0CC78, A0A0E0CEA7, A0A0E0CUE8, A0A0E0D0B7, A0A0E0D5W6, A0A0E0DHK5, A0A0E0DLD6, A0A0E0DN89, A0A0E0DQU5, A0A0E0DXK7, A0A0E0E225, A0A0E0ECC8, A0A0E0EDG5, A0A0E0EDG7, A0A0E0EDR9, A0A0E0EI07, A0A0E0EN38, A0A0E0F0C7, A0A0E0F3N4, A0A0E0F601
Protein sumoylation, and SUMO-specific endopeptidase activity: A0A0E0BZL2, A0A0E0C789, A0A0E0CAF0, A0A0E0CC78, A0A0E0CUE8, A0A0E0D0B7, A0A0E0D5W6, A0A0E0DHK5, A0A0E0DLD6, A0A0E0DN89, A0A0E0DXK7, A0A0E0E225, A0A0E0EDG5, A0A0E0EDG7, A0A0E0EDR9, A0A0E0F0C7, A0A0E0F3N4, A0A0E0F601
Protein sumoylation: A0A0E0BZL2, A0A0E0C789, A0A0E0CAF0, A0A0E0CC78, A0A0E0CUE8, A0A0E0D5W6, A0A0E0DHK5, A0A0E0DLD6, A0A0E0DXK7, A0A0E0EDG5, A0A0E0EDR9, A0A0E0F0C7, A0A0E0F601
Protein sumoylation: A0A0E0CAF0, A0A0E0CC78, A0A0E0DHK5, A0A0E0DXK7, A0A0E0EDR9, A0A0E0F0C7, A0A0E0F601
Protein Sip5/DA2, and Caleosin related protein: A0A0E0CIG2, A0A0E0DX61, A0A0E0E018, A0A0E0E020, A0A0E0E4J5, A0A0E0FDY6
Mixed, incl. BRCA1-A complex, and Pentapeptide repeats (9 copies): A0A0E0CP20, A0A0E0CZL5, A0A0E0DLY4, A0A0E0DUB6, A0A0E0DX11, A0A0E0E6E6, A0A0E0EBC8, A0A0E0EBU1, A0A0E0EN44, A0A0E0ESQ3, A0A0E0F4L9
BRCA1-A complex, and Histone reader activity: A0A0E0DLY4, A0A0E0DUB6, A0A0E0DX11, A0A0E0E6E6, A0A0E0EN44
Neddylation: A0A0E0C0T1, A0A0E0C201, A0A0E0C202, A0A0E0CCP3, A0A0E0CDQ2, A0A0E0CG77, A0A0E0CGB7, A0A0E0CGJ7, A0A0E0CPX2, A0A0E0CQF6, A0A0E0CRH1, A0A0E0CS06, A0A0E0CU56, A0A0E0CUG4, A0A0E0CV69, A0A0E0CWE6, A0A0E0CWP0, A0A0E0CZ26, A0A0E0D0Y7, A0A0E0D3Z9, A0A0E0D4Z9, A0A0E0D7W7, A0A0E0DCJ6, A0A0E0DE06, A0A0E0DE92, A0A0E0DEC7, A0A0E0DIH9, A0A0E0DJ12, A0A0E0DJ15, A0A0E0DJC2, A0A0E0DM26, A0A0E0DV67, A0A0E0DVS0, A0A0E0DYZ5, A0A0E0DZ59, A0A0E0DZI5, A0A0E0E2C7, A0A0E0EEN7, A0A0E0EEN8, A0A0E0EET0, A0A0E0EIG8, A0A0E0EJT5, A0A0E0EJX4, A0A0E0EKZ4, A0A0E0ELZ4, A0A0E0EN29, A0A0E0EQ36, A0A0E0EQQ4, A0A0E0EUE4, A0A0E0EWF9, A0A0E0EZP4, A0A0E0F0J6, A0A0E0F241, A0A0E0F5G5, A0A0E0F5G6, A0A0E0F8X5, A0A0E0FAN4, A0A0E0FE36, A0A0E0FE54
Mixed, incl. Cullin, and COP9 signalosome: A0A0E0C0T1, A0A0E0C201, A0A0E0C202, A0A0E0CCP3, A0A0E0CG77, A0A0E0CGB7, A0A0E0CGJ7, A0A0E0CPX2, A0A0E0CQF6, A0A0E0CRH1, A0A0E0CS06, A0A0E0CU56, A0A0E0CUG4, A0A0E0CV69, A0A0E0CWE6, A0A0E0CWP0, A0A0E0CZ26, A0A0E0D0Y7, A0A0E0D4Z9, A0A0E0D7W7, A0A0E0DE06, A0A0E0DE92, A0A0E0DEC7, A0A0E0DIH9, A0A0E0DJ12, A0A0E0DJ15, A0A0E0DJC2, A0A0E0DM26, A0A0E0DV67, A0A0E0DZ59, A0A0E0DZI5, A0A0E0E2C7, A0A0E0EEN7, A0A0E0EEN8, A0A0E0EET0, A0A0E0EIG8, A0A0E0EJT5, A0A0E0EJX4, A0A0E0EKZ4, A0A0E0ELZ4, A0A0E0EN29, A0A0E0EQ36, A0A0E0EQQ4, A0A0E0EUE4, A0A0E0EWF9, A0A0E0EZP4, A0A0E0F0J6, A0A0E0F241, A0A0E0F5G5, A0A0E0F5G6, A0A0E0F8X5, A0A0E0FAN4, A0A0E0FE54
Mixed, incl. Cullin, and Protein neddylation: A0A0E0C201, A0A0E0C202, A0A0E0CCP3, A0A0E0CG77, A0A0E0CGB7, A0A0E0CGJ7, A0A0E0CPX2, A0A0E0CRH1, A0A0E0CS06, A0A0E0CV69, A0A0E0DEC7, A0A0E0DIH9, A0A0E0DJ12, A0A0E0DJ15, A0A0E0DM26, A0A0E0DZI5, A0A0E0E2C7, A0A0E0EEN7, A0A0E0EEN8, A0A0E0EET0, A0A0E0EIG8, A0A0E0EKZ4, A0A0E0ELZ4, A0A0E0EQ36, A0A0E0EQQ4, A0A0E0EUE4, A0A0E0EWF9, A0A0E0F241, A0A0E0F5G5, A0A0E0F5G6, A0A0E0F8X5, A0A0E0FAN4
Mixed, incl. Cullin, and Protein neddylation: A0A0E0C201, A0A0E0C202, A0A0E0CCP3, A0A0E0CG77, A0A0E0CGB7, A0A0E0CGJ7, A0A0E0CPX2, A0A0E0CRH1, A0A0E0CS06, A0A0E0DEC7, A0A0E0DIH9, A0A0E0DJ12, A0A0E0DJ15, A0A0E0DM26, A0A0E0DZI5, A0A0E0E2C7, A0A0E0EEN8, A0A0E0EET0, A0A0E0EIG8, A0A0E0EKZ4, A0A0E0ELZ4, A0A0E0EQ36, A0A0E0EQQ4, A0A0E0EWF9, A0A0E0F241, A0A0E0F5G6, A0A0E0FAN4
Cullin, and Protein neddylation: A0A0E0C201, A0A0E0C202, A0A0E0CCP3, A0A0E0CG77, A0A0E0CGB7, A0A0E0CGJ7, A0A0E0CRH1, A0A0E0CS06, A0A0E0DEC7, A0A0E0DIH9, A0A0E0DJ15, A0A0E0DM26, A0A0E0DZI5, A0A0E0EEN8, A0A0E0EET0, A0A0E0EIG8, A0A0E0EKZ4, A0A0E0ELZ4, A0A0E0EQQ4, A0A0E0EWF9, A0A0E0FAN4
